FAD biosynthesis in Corynebacterium tapiri

Class: Cofactor biosynthesis. Proteins placed by automatic annotation (unreviewed entries).

Sub-pathway: FAD from FMN
Step 1 of 1: FAD synthase (EC 2.7.7.2); riboflavin kinase (EC 2.7.1.26). Genes: FHE74_02575 (A0A5C4U6Z9)
  FMN + ATP + H(+) = FAD + diphosphate [RHEA:17237]
  riboflavin + ATP = FMN + ADP + H(+) [RHEA:14357]
